# C1orf53
Organism: Homo sapiens
Evidence: text mining, prediction, high-throughput screens or automatic expansion of pathway diagrams; not curated as such by hand
Identifier: Q5VUE5
Protein name: Uncharacterized protein C1orf53

Text-mined or predicted regulation:
- Transcription factors without a cited paper, each regulates transcription of C1orf53: CEBPA, CTCF, EGR1, FOXA1, HNF4A, TFAP2C [PAZAR, DoRothEA confidence D]

Intercellular roles and location: intracellular